Organism: Sus scrofa

Inferred computationally, by protein orthology, from the curated human pathway; names of forms and residue numbers follow that pathway's proteins.

Steps in order:

(1) PCNA:POLD,POLE:RPA:RFC and FEN1 bind APEX1
Inputs: PCNA:POLD,POLE:RPA:RFC + FEN1 + POLB:APEX1:SSB(3'dNMP-displaced 5'ddRP)-dsDNA
Outputs: APEX1:FEN1:PCNA:POLD,POLE:RPA:RFC:SSB(3'dNMP-displaced 5'ddRP)-dsDNA + POLB
Takes place in: nucleoplasm
Where:
  PCNA:POLD,POLE:RPA:RFC = complex of POLD,POLE, PCNA homotrimer, RFC Heteropentamer, RPA heterotrimer
  POLD,POLE = any of DNA Polymerase delta tetramer, DNA polymerase epsilon
  DNA Polymerase delta tetramer = complex of POLD2, POLD3, POLD4, POLD1
  DNA polymerase epsilon = complex of POLE3, POLE2, POLE4, POLE
  PCNA homotrimer = complex of 3 PCNA
  RFC Heteropentamer = complex of RFC5, RFC2, RFC4, RFC3, RFC1
  RPA heterotrimer = complex of RPA2, RPA1, RPA3
  POLB:APEX1:SSB(3'dNMP-displaced 5'ddRP)-dsDNA = complex of APEX1, POLB, Ghost homologue of SSB(3'dNMP-displaced 5'ddRP)-dsDNA
  APEX1:FEN1:PCNA:POLD,POLE:RPA:RFC:SSB(3'dNMP-displaced 5'ddRP)-dsDNA = complex of PCNA:POLD,POLE:RPA:RFC, APEX1, FEN1, Ghost homologue of SSB(3'dNMP-displaced 5'ddRP)-dsDNA
PMID: 9214649, 10744741, 11687589, 11601988
Follows, from another pathway: POLB incorporates the first 3' dNMP and displaces 5'ddRP at SSB site
Leads to: step 2

(2) POLD,POLE-mediated DNA strand displacement synthesis
Inputs: APEX1:FEN1:PCNA:POLD,POLE:RPA:RFC:SSB(3'dNMP-displaced 5'ddRP)-dsDNA + 10 dNTP
Outputs: APEX1:FEN1:PCNA:POLD,POLE:RPA:RFC:SSB(3'poly-dNMP-displaced 5'ddRP flap)-dsDNA + 10 PPi
Takes place in: nucleoplasm
Enzyme or catalyst: APEX1:FEN1:PCNA:POLD,POLE:RPA:RFC:SSB(3'dNMP-displaced 5'ddRP)-dsDNA, DNA-directed DNA polymerase activity (active unit: POLD,POLE) (EC 2.7.7.7)
Where:
  dNTP = 2'-deoxyribonucleoside triphosphate
  APEX1:FEN1:PCNA:POLD,POLE:RPA:RFC:SSB(3'poly-dNMP-displaced 5'ddRP flap)-dsDNA = complex of PCNA:POLD,POLE:RPA:RFC, APEX1, FEN1, Ghost homologue of SSB(3'poly-dNMP-displaced 5'ddRP-FLAP)-dsDNA
PMID: 10460157, 9214649, 12200445, 11250913, 9780000

(3) LIG1 binds APEX1 and PCNA at SSB
Inputs: APEX1:PCNA:POLD,POLE:RPA:RFC:SSB(3'poly-dNMP)-dsDNA + LIG1
Outputs: LIG1:APEX1:PCNA:POLD,POLE:RPA:RFC:SSB:(3'poly-dNMP)-dsDNA
Takes place in: nucleoplasm
Where:
  APEX1:PCNA:POLD,POLE:RPA:RFC:SSB(3'poly-dNMP)-dsDNA = complex of Ghost homologue of SSB(3'poly-dNMP)-dsDNA, PCNA:POLD,POLE:RPA:RFC, APEX1
  LIG1:APEX1:PCNA:POLD,POLE:RPA:RFC:SSB:(3'poly-dNMP)-dsDNA = complex of APEX1:PCNA:POLD,POLE:RPA:RFC:SSB(3'poly-dNMP)-dsDNA, LIG1
PMID: 19223468, 9649448, 22952233, 10959839
Leads to: step 4

(4) LIG1 bound to APEX1 and PCNA ligates SSB
Inputs: LIG1:APEX1:PCNA:POLD,POLE:RPA:RFC:SSB:(3'poly-dNMP)-dsDNA
Outputs: LIG1:APEX1:PCNA:POLD,POLE:RPA:RFC:dsDNA
Takes place in: nucleoplasm
Enzyme or catalyst: LIG1:APEX1:PCNA:POLD,POLE:RPA:RFC:SSB:(3'poly-dNMP)-dsDNA, DNA ligase activity (active unit: LIG1) (EC 6.5.1)
Where:
  LIG1:APEX1:PCNA:POLD,POLE:RPA:RFC:dsDNA = complex of PCNA:POLD,POLE:RPA:RFC, Ghost homologue of dsDNA, APEX1, LIG1
PMID: 16464020, 11698410, 9214649, 12200445

Participating genes (21): APEX1, FEN1, LIG1, PCNA, POLB, POLD1, POLD2, POLD3, POLD4, POLE, POLE2, POLE3, POLE4, RFC1, RFC2, RFC3, RFC4, RFC5, RPA1, RPA2, RPA3

Pathway: PCNA-Dependent Long Patch Base Excision Repair
Reactome R-SSC-5651801

Part of: Resolution of AP sites via the multiple-nucleotide patch replacement pathway

PMID: 10460157, 9214649, 12200445, 11250913, 11601988, 10559261, 9780000